CTP biosynthesis via salvage pathway in Lacticaseibacillus rhamnosus GG

Class: Pyrimidine metabolism. Proteins placed by automatic annotation (unreviewed entries).

Sub-pathway: CTP from cytidine
Step 1 of 3: uridine/cytidine kinase (EC 2.7.1.48). Genes: udk (LRHM_1651, A0A7S7FPJ0)
  uridine + ATP = UMP + ADP + H(+) [RHEA:16825]
  cytidine + ATP = CMP + ADP + H(+) [RHEA:24674]
